Target: Cnih1
Organism: Mus musculus (translated from human by orthology)
Evidence: text mining, prediction, high-throughput screens or automatic expansion of pathway diagrams; not curated as such by hand
Identifier: O35372
Protein name: Protein cornichon homolog 1

Text-mined or predicted regulation:
1. Transcription factors without a cited paper, each regulates transcription of Cnih1: Cebpa, E2f4, Ets1, Fos, Foxa1, Gata2, Gata3, Hnf4a, Mitf, Stat1, Tfap2c [PAZAR, DoRothEA confidence D]; Znf750 [ReMap, DoRothEA confidence D]